# Integrated stress response (ISR) signaling pathway - Pseudoalteromonas issachenkonii
KEGG pathway pia04156
Organism: Pseudoalteromonas issachenkonii (Prokaryotes > Bacteria > other Gammaproteobacteria > Pseudoalteromonas)
The steps and any description are KEGG's general ones. This genome's genes are matched to them by orthology.
Only part of this genome's gene assignments is listed here.
Class: Cellular Processes > Cell growth and death

Genes
  PI2015_3445: molecular chaperone DnaK [K04043]
  PI2015_2771: 60 kDa chaperonin [K04077; EC 5.6.1.7]
  PI2015_1763: Chaperone protein HtpG [K04079]
